Candidatus Saccharibacteria bacterium FS17P
===========================================

Carbohydrate-active enzymes of this genome, by CAZy family (locus or protein name [GenBank protein]).
Taxonomy ID: 2699183
Lineage: cellular organisms; Bacteria; Bacteria incertae sedis; Bacteria candidate phyla; Candidatus Saccharimonadota; unclassified Candidatus Saccharimonadota
Glycoside Hydrolases (GH) in 7 proteins; GlycosylTransferases (GT) in 19 proteins; Carbohydrate-Binding Modules (CBM) in 4 proteins

GH1 (1): GWK73_01265 [QHU89278.1]
GH13 (1): GWK73_03045 [QHU89601.1]
GH15 (1): GWK73_01970 [QHU89410.1]
GH37 (1): GWK73_03050 (TreF) [QHU89602.1]
GH57 (1): GWK73_01965 [QHU89409.1]
GHnc (1): GWK73_03300 [QHU89648.1]
GT2 (5): GWK73_04660 [QHU89892.1]; GWK73_04485 [QHU89858.1]; GWK73_04565 [QHU89873.1]; GWK73_04585 [QHU89877.1]; GWK73_01595 [QHU89340.1]
GT4 (10): GWK73_04540 [QHU89868.1]; GWK73_04580 [QHU89876.1]; GWK73_04590 [QHU89878.1]; GWK73_01605 [QHU89342.1]; GWK73_04635 [QHU89887.1]; GWK73_01960 [QHU89408.1]; GWK73_04675 [QHU89895.1]; GWK73_04070 [QHU89782.1]; GWK73_04610 [QHU89882.1]; GWK73_04605 [QHU89881.1]
GT28 (1): GWK73_01300 [QHU89285.1]
GT51 (2): GWK73_03970 [QHU89763.1]; GWK73_02430 [QHU89493.1]
GT119 (1): GWK73_01295 [QHU89284.1]
CBM13 (1): GWK73_01630 [QHU89347.1]
CBM48+GH13 (1): GWK73_02600 [QHU89524.1]
CBM50 (1): GWK73_01865 [QHU89391.1]
CBM50+CBM50 (1): GWK73_03210 [QHU89631.1]